Pathway: Lysine degradation - Aquirufa antheringensis
KEGG pathway aanh00310
Organism: Aquirufa antheringensis (Prokaryotes > Bacteria > Bacteroidota > Aquirufa)
The steps and any description are KEGG's general ones. This genome's genes are matched to them by orthology.
Class: Metabolism > Amino acid metabolism

## Reactions
* (S)-2-Hydroxyglutarate => 2-Oxoglutarate. (S)-2-Hydroxyglutarate + Quinone <=> 2-Oxoglutarate + Hydroquinone (R12217, EC 1.1.5.13). Catalysed by (S)-2-hydroxyglutarate dehydrogenase: lhgO (G9X63_07640).
* [Dihydrolipoyllysine-residue succinyltransferase] S-glutaryldihydrolipoyllysine => Glutaryl-CoA. Glutaryl-CoA + Enzyme N6-(dihydrolipoyl)lysine <=> CoA + [Dihydrolipoyllysine-residue succinyltransferase] S-glutaryldihydrolipoyllysine (R02571, EC 2.3.1.61). Catalysed by 2-oxoglutarate dehydrogenase E2 component (dihydrolipoamide succinyltransferase): odhB (G9X63_08645), G9X63_09860.
* Enzyme N6-(dihydrolipoyl)lysine => Enzyme N6-(lipoyl)lysine. Enzyme N6-(dihydrolipoyl)lysine + NAD+ <=> Enzyme N6-(lipoyl)lysine + NADH + H+ (R07618, EC 1.8.1.4). Catalysed by dihydrolipoyl dehydrogenase: lpdA (G9X63_07230), lpdA (G9X63_08650).
* 4-Trimethylammoniobutanal => 4-Trimethylammoniobutanoate. 4-Trimethylammoniobutanal + NAD+ + H2O <=> 4-Trimethylammoniobutanoate + NADH + H+ (R03283, EC 1.2.1.3). Catalysed by aldehyde dehydrogenase (NAD+): G9X63_10020.

## Compounds on the reference map, across all species
Acetyl-CoA; 2-Oxoglutarate; Glycine; Succinate; L-Lysine; Thiamin diphosphate; Butanoyl-CoA; Acetoacetate; 2-Oxoadipate; Acetoacetyl-CoA; L-Pipecolate; 5-Aminopentanoate; N6-(L-1,3-Dicarboxypropyl)-L-lysine; (S)-2,3,4,5-Tetrahydropyridine-2-carboxylate; Carnitine; Glutarate; Glutaryl-CoA; D-Lysine; Crotonoyl-CoA; L-2-Aminoadipate; 5-Aminopentanamide; (R)-2-Hydroxyglutarate; (3S)-3,6-Diaminohexanoate; (S)-3-Hydroxybutanoyl-CoA; 4-Trimethylammoniobutanal; 4-Trimethylammoniobutanoate; (3S,5S)-3,5-Diaminohexanoate; Procollagen 5-hydroxy-L-lysine; (3S)-3-Hydroxy-N6,N6,N6-trimethyl-L-lysine; Cadaverine; Protein lysine; N6-Acetyl-L-lysine; 5-Acetamidopentanoate; (S)-2-Hydroxyglutarate; 6-Amino-2-oxohexanoate; 5-Oxopentanoate; 5-Phosphooxy-L-lysine; (S)-5-Amino-3-oxohexanoic acid; N6,N6,N6-Trimethyl-L-lysine; D-Lysopine; L-2-Aminoadipate 6-semialdehyde; Delta1-Piperideine-2-carboxylate; 5-(D-Galactosyloxy)-L-lysine-procollagen; (2R,5S)-2,5-Diaminohexanoate; L-3-Aminobutyryl-CoA; Protein N6-methyl-L-lysine; Protein N6,N6-dimethyl-L-lysine; Protein N6,N6,N6-trimethyl-L-lysine; 6-Acetamido-2-oxohexanoate; 2-Amino-5-oxohexanoate; [Dihydrolipoyllysine-residue succinyltransferase] S-glutaryldihydrolipoyllysine; 5-Aminopentanal; Enzyme N6-(lipoyl)lysine; Enzyme N6-(dihydrolipoyl)lysine; L-Hydroxylysine; 4-Carboxy-1-hydroxybutyryl-ThPP

## Related pathways
* Citrate cycle (TCA cycle); Lysine biosynthesis; Biotin metabolism
